Chlorocyclohexane and chlorobenzene degradation in Nocardia huaxiensis
Subsystem of 2755382.3 (emmamglass/ProbioticsAndWomensHealth), a genome-scale metabolic model of Nocardia huaxiensis. It holds 14 reactions and 24 genes.
The model file names no subsystems; reactions are grouped by the subsystem or pathway that their identifiers have in BiGG, VMH, KEGG or MetaCyc, so a group may be only a fragment of its pathway.
Gene identifiers with a prefix, such as labp:FJ695_27325, appear to be sequence matches in KEGG and can belong to other species.

1. 1,3,4,6-Tetrachloro-1,4-cyclohexadiene chlorohydrolase, EC 3.8.1.5
   1,3,4,6-Tetrachloro-1,4-cyclohexadiene + H2O <=> H+ + Cl- + 2,4,5-Trichloro-2,5-cyclohexadiene-1-ol  (cytosol)
   Genes: labp:FJ695_27325 or pact:CA264_05120 or mjr:EB229_00865 or nsr:NS506_01100 or amyy:YIM_29890 or bsol:FSW04_09560 or snr:SNOUR_37320 or dia:Dtpsy_1592

2. LINB2-RXN, EC 3.8.1.5
   2,4,5-Trichloro-2,5-cyclohexadiene-1-ol + H2O <=> Cl- + 2,5-Dichloro-2,5-cyclohexadiene-1,4-diol + H+  (cytosol)
   Genes: labp:FJ695_27325 or pact:CA264_05120 or mjr:EB229_00865 or nsr:NS506_01100 or amyy:YIM_29890 or bsol:FSW04_09560 or snr:SNOUR_37320 or dia:Dtpsy_1592

3. beta-hexachlorocyclohexane halidohydrolase, EC 3.8.1.5
   beta-BHC + H2O <=> beta-2,3,4,5,6-Pentachlorocyclohexanol + H+ + Cl-  (cytosol)
   Genes: labp:FJ695_27325 or pact:CA264_05120 or mjr:EB229_00865 or nsr:NS506_01100 or amyy:YIM_29890 or bsol:FSW04_09560 or snr:SNOUR_37320 or dia:Dtpsy_1592

4. beta-2,3,4,5,6-Pentachlorocyclohexanol halidohydrolase, EC 3.8.1.5
   H2O + beta-2,3,4,5,6-Pentachlorocyclohexanol <=> beta-2,3,5,6-Tetrachloro-1,4-cyclohexanediol + H+ + Cl-  (cytosol)
   Genes: labp:FJ695_27325 or pact:CA264_05120 or mjr:EB229_00865 or nsr:NS506_01100 or amyy:YIM_29890 or bsol:FSW04_09560 or snr:SNOUR_37320 or dia:Dtpsy_1592

5. Chloroacetic acid halidohydrolase, EC 3.8.1.2, 3.8.1.3
   H2O + Chloroacetic acid <=> Glycolate + H+ + Cl-  (cytosol)
   Genes: nbr:O3I_026365 or buz:AYM40_22975 or msr:AU15_05540 or nah:F5544_19485 or mav:MAV_2690

6. rxn03691, EC 5.5.1.1
   3-Chloro-cis,cis-muconate + H+ <=> Protoanemonin + CO2 + Cl-  (cytosol)
   Genes: led:BBK82_43845 or rjg:CCGE525_23665

7. Protoanemonin lactonohydrolase, EC 3.1.1.45
   Protoanemonin + H2O <=> cis-Acetylacrylate + H+  (cytosol)
   Genes: nsr:NS506_00846 or roo:G5S37_05555 or llu:AKJ09_01258 or nbr:O3I_020765 or nsr:NS506_06950 or dpg:DESPIGER_0862

8. 4-carboxymethylenebut-2-en-4-olide lactonohydrolase, EC 3.1.1.45
   trans-4-Carboxymethylenebut-2-en-4-olide + H2O <=> Maleylacetate + H+  (cytosol)
   Genes: nsr:NS506_00846 or roo:G5S37_05555 or llu:AKJ09_01258 or nbr:O3I_020765 or nsr:NS506_06950 or dpg:DESPIGER_0862

9. 4-Carboxymethylenebut-2-en-4-olide lactonohydrolase, EC 3.1.1.45
   4-Carboxymethylenebut-2-en-4-olide + H2O <=> H+ + Maleylacetate  (cytosol)
   Genes: nsr:NS506_00846 or roo:G5S37_05555 or llu:AKJ09_01258 or nbr:O3I_020765 or nsr:NS506_06950 or dpg:DESPIGER_0862

10. 4-carboxymethylenebut-2-en-4-olide lactonohydrolase, EC 3.1.1.45
   2,5-Dichloro-carboxymethylenebut-2-en-4-olide + H2O => 2,5-Dichloro-4-oxohex-2-enedioate + H+  (cytosol)
   Genes: nsr:NS506_00846 or roo:G5S37_05555 or llu:AKJ09_01258 or nbr:O3I_020765 or nsr:NS506_06950 or dpg:DESPIGER_0862

11. 2,3,5-trichlorodienelactone lactonohydrolase, EC 3.1.1.45
   2,3,5-Trichlorodienelactone + H2O => 2,3,5-Trichloromaleylacetate + H+  (cytosol)
   Genes: nsr:NS506_00846 or roo:G5S37_05555 or llu:AKJ09_01258 or nbr:O3I_020765 or nsr:NS506_06950 or dpg:DESPIGER_0862

12. 4-Chlorophenol,Nadph:Oxygen Oxidoreductase (6-Hydroxylating), EC 1.14.13.-, 1.14.13.20, 1.14.13.7
   p-Chlorophenol + NADPH + O2 + H+ => H2O + NADP + 4-Chlorocatechol  (cytosol)
   Genes: rbs:RHODOSMS8_03465

13. rxn03706, EC 1.13.11.2
   4-Chlorocatechol + O2 => 5-Chloro-2-hydroxymuconic semialdehyde + H+  (cytosol)
   Genes: fri:FraEuI1c_6011 or reu:Reut_B5807

14. 2,4-dichlorophenol,NADPH:oxygen oxidoreductase(6-hydroxylating), EC 1.14.13.20
   2,4-Dichlorophenol + NADPH + O2 + H+ => 3,5-Dichlorocatechol + H2O + NADP  (cytosol)
   Genes: rbs:RHODOSMS8_03465

Genes: fri:FraEuI1c_6011, reu:Reut_B5807, labp:FJ695_27325, pact:CA264_05120, mjr:EB229_00865, nsr:NS506_01100, amyy:YIM_29890, bsol:FSW04_09560, snr:SNOUR_37320, dia:Dtpsy_1592, nsr:NS506_00846, roo:G5S37_05555, llu:AKJ09_01258, nbr:O3I_020765, nsr:NS506_06950, dpg:DESPIGER_0862, nbr:O3I_026365, buz:AYM40_22975, msr:AU15_05540, nah:F5544_19485, mav:MAV_2690, rbs:RHODOSMS8_03465, led:BBK82_43845, rjg:CCGE525_23665